MapMan bin: Cytoskeleton organisation > cytoskeleton-plasma membrane-cell wall interface > microtubule - plasma membrane linkage regulator (IQD13)
Species: Cucumis sativus L.
Database: MapMan bin assignment (PLAZA 5.0)
Identifier: 20.6.2
Parent bin: Cytoskeleton organisation > cytoskeleton-plasma membrane-cell wall interface

Genes assigned to this bin (2):
- CsaV3_4G002720
- CsaV3_6G007060
